Organism: Humulus lupulus
Source: HopCyc enzyme list, placed on PMN pathways by enzyme name (computationally predicted pathway/genome database)

Reaction steps:
1. 2 glutathione + an oxidized glutaredoxin => glutathione disulfide + a reduced glutaredoxin (EC 1.8.4; spontaneous)
2. a protein with a disulfide bond + a reduced glutaredoxin => a protein with reduced L-cysteine residues + an oxidized glutaredoxin (EC 1.8.4)
   enzyme: glutaredoxin, encoded by 000412F.G11, 000075F.G23, 001287F.G27, 004516F.G11

Genes (4): 000412F.G11, 000075F.G23, 001287F.G27, 004516F.G11

Pathway name: glutathione-glutaredoxin redox reactions

Identifier: GLUT-REDOX-PWY
Pathway class: Reductant Biosynthesis
Evidence in the reference record: experimental

Summary (from the reference record of this pathway):
General background Thiols play several major roles in the cell; they help maintain the redox balance, keep a reduced environment, fight reactive oxygen and nitrogen species, and they are involved in the detoxification of many other toxins and stress-inducing factors (see glutathione-mediated detoxification ). In most organisms, the major thiol is the tripeptide glutathione (γ-Glu-Cys-Gly, known as GSH). Most of the glutathione pool is kept in its reduced form. For example, in E. coli, the ratio of reduced to oxidized glutathione is 200:1[PMID 11544348]. The functionality of GSH largely depends on its being in a reduced form. About this pathway Oxidative damage to proteins often results in the formation of mixed disulfides within the polypetides. A primary defense against this damage is mediated by the action of GSH-dependent thiol-disulfide oxidoreductases, also called thioltransferases and best known as glutaredoxins (Grx). These proteins reduce the protein disulfide groups back to their native form [PMID 9571241]. Functional glutaredoxins have been identified in poplar. In vitro assays have confirmed the ability of at least one poplar Grx to can transfer electrons to selected enzymes [PMID 12626113] and GSH and glutathione reductase are added to these reactions to maintain a pool of reduced glutaredoxin [PMID 14675753]. The glutaredoxins, which are oxidized during this process, are reduced back to active form with electrons that are donated by reduced GSH molecules. In this reaction, two molecules of the reduced form GSH are oxidized, condensing into the single molecule glutathione disulfide. The disulfide is reduced back into two individual GSH molecules by the action of the enzyme glutathione reductase. Protein structure determination experiments provide evidence that poplar Grx binds to GSH [PMID 12777768, 17460036]. Another redox cycle involving glutathione, which is found in eukaryotic organisms, is described in glutathione-peroxide redox reactions.
